C5-Branched dibasic acid metabolism - Afipia carboxydohydrogena
KEGG pathway pcax00660
Organism: Afipia carboxydohydrogena (Prokaryotes > Bacteria > Alphaproteobacteria > Afipia)
Derived from the reference map by orthology, which does not show that the pathway is active here.
Class: Metabolism > Carbohydrate metabolism

[Isoleucine biosynthesis, pyruvate => 2-oxobutanoate (module M00535, partly present)]
1) Pyruvate => (R)-2-Methylmalate. Reaction R07399. No gene is listed for this step.
2) (R)-2-Methylmalate <=> 2-Methylmaleate. (R)-2-Methylmalate <=> 2-Methylmaleate + H2O (R03896, EC 4.2.1.35). Catalysed by 3-isopropylmalate/(R)-2-methylmalate dehydratase large subunit: leuC (AFIC_000302); 3-isopropylmalate/(R)-2-methylmalate dehydratase small subunit: leuD (AFIC_000298).
3) 2-Methylmaleate <=> D-erythro-3-Methylmalate. 2-Methylmaleate + H2O <=> D-erythro-3-Methylmalate (R03898, EC 4.2.1.35). Catalysed by 3-isopropylmalate/(R)-2-methylmalate dehydratase large subunit: leuC; 3-isopropylmalate/(R)-2-methylmalate dehydratase small subunit: leuD.
4) D-erythro-3-Methylmalate <=> 2-Oxobutanoate. 2-Oxobutanoate + CO2 + NADH + H+ <=> D-erythro-3-Methylmalate + NAD+ (R00994, EC 1.1.1.85). Catalysed by 3-isopropylmalate dehydrogenase: leuB (AFIC_000293).

[Further reactions]
  Pyruvate => (S)-2-Acetolactate. (S)-2-Acetolactate + CO2 <=> 2 Pyruvate (R00226, EC 2.2.1.6). Catalysed by acetolactate synthase I/II/III large subunit: AFIC_001007; acetolactate synthase I/III small subunit: ilvN (AFIC_001008).
  Itaconate <=> Itaconyl-CoA. ATP + Itaconate + CoA <=> ADP + Orthophosphate + Itaconyl-CoA (R02404, EC 6.2.1.5). Catalysed by succinyl-CoA synthetase alpha subunit: sucD (AFIC_002036), sucD (AFIC_002046), sucD (AFIC_002209); succinyl-CoA synthetase beta subunit: sucC (AFIC_002035), sucC (AFIC_002047), AFIC_002210.
